MapMan bin: Protein translocation > chloroplast > outer envelope TOC translocation system > receptor GTPase (Toc33/Toc34)
Species: Beta vulgaris subsp. vulgaris
Database: MapMan bin assignment (MapMan store resource 534)
Identifier: 23.1.2.3
Parent bin: Protein translocation > chloroplast > outer envelope TOC translocation system

Genes assigned to this bin (1):
- bv9_214820_ehcz
